L-threonine degradation via oxydo-reductase pathway in Sphingomonas kyeonggiensis

Class: Amino-acid degradation. Proteins placed by automatic annotation (unreviewed entries).

Sub-pathway: glycine from L-threonine
Step 2 of 2: glycine C-acetyltransferase (EC 2.3.1.29). Genes: kbl (HNP52_003372, A0A7W7K4M8)
  glycine + acetyl-CoA = (2S)-2-amino-3-oxobutanoate + CoA [RHEA:20736]
